Organism: Medicago truncatula
Source: MapMan bin assignment (PLAZA 5.0)

Core components (8):
Medtr3g062770, Medtr4g051130, Medtr3g062790, Medtr0002s0760, Medtr4g051120, Medtr4g051380, Medtr0002s0510, Medtr7g116700

Essential co-factor components (13):
Medtr1g037680, Medtr1g048990, Medtr1g079525, Medtr2g018740, Medtr2g035660, Medtr3g014240, Medtr3g075050, Medtr3g078860, Medtr3g088605, Medtr4g019165, Medtr4g107210, Medtr5g044990, Medtr8g098345

Regulatory co-factor components (12):
Medtr1g007490, Medtr1g072690, Medtr1g086000, Medtr1g115505, Medtr3g092710, Medtr3g491820, Medtr4g019060, Medtr4g064750, Medtr6g092780, Medtr8g063150, Medtr8g063190, Medtr8g071110

MapMan bin: RNA biosynthesis > organelle machinery > RNA polymerase activities > plastid-encoded RNA polymerase (PEP) complex
Identifier: 15.6.1.2
Parent bin: RNA biosynthesis > organelle machinery > RNA polymerase activities
Child terms with annotated genes: RNA biosynthesis > organelle machinery > RNA polymerase activities > plastid-encoded RNA polymerase (PEP) complex > core components (8); RNA biosynthesis > organelle machinery > RNA polymerase activities > plastid-encoded RNA polymerase (PEP) complex > essential co-factor components (13); RNA biosynthesis > organelle machinery > RNA polymerase activities > plastid-encoded RNA polymerase (PEP) complex > regulatory co-factor components (12)
